Organism: Berryella intestinalis. Proteins placed by automatic annotation (unreviewed entries).

Sub-pathway: L-leucine from 3-methyl-2-oxobutanoate
Step 1 of 4: 2-isopropylmalate synthase (EC 2.3.3.13). Genes: leuA (JI75_04210, A0A0A8BA32)
  3-methyl-2-oxobutanoate + acetyl-CoA + H2O = (2S)-2-isopropylmalate + CoA + H(+) [RHEA:21524]
Step 2 of 4: 3-isopropylmalate dehydratase (EC 4.2.1.33). Genes: leuD (JI75_07530, A0A0A8B4X4), leuC (JI75_07535, A0A0A8BBM0)
  (2R,3S)-3-isopropylmalate = (2S)-2-isopropylmalate [RHEA:32287]
Step 3 of 4: 3-isopropylmalate dehydrogenase (EC 1.1.1.85). Genes: leuB (JI75_07525, A0A0A8B562)
  (2R,3S)-3-isopropylmalate + NAD(+) = 4-methyl-2-oxopentanoate + CO2 + NADH [RHEA:32271]
Step 4 of 4: branched-chain-amino-acid transaminase (EC 2.6.1.42). Genes: ilvE (JI75_08615, A0A0A8B7B0)
  L-valine + 2-oxoglutarate = 3-methyl-2-oxobutanoate + L-glutamate [RHEA:24813]
  L-leucine + 2-oxoglutarate = 4-methyl-2-oxopentanoate + L-glutamate [RHEA:18321]
  L-isoleucine + 2-oxoglutarate = (S)-3-methyl-2-oxopentanoate + L-glutamate [RHEA:24801]

Pathway: L-leucine biosynthesis (amino-acid biosynthesis) in Berryella intestinalis.
